Organism: Mus musculus (translated from human by orthology)
Evidence: text mining, prediction, high-throughput screens or automatic expansion of pathway diagrams; not curated as such by hand

Text-mined or predicted regulation:
Mapk14 (Mitogen-activated protein kinase 14) acts on [this gene product] [NetworKIN; PMID 17570479]
Cebpa (CCAAT/enhancer-binding protein alpha) represses transcription of [this gene product] [GEREDB; PMID 11684017, 11867521]
E2f1 (Transcription factor E2F1) induces transcription of [this gene product] [GEREDB; PMID 9389735]
Ezh2 (Histone-lysine N-methyltransferase EZH2) induces transcription of [this gene product] [ExTRI; PMID 23404119]
Hr induces transcription of [this gene product] [ExTRI; PMID 23469153]
Irf3 (Interferon regulatory factor 3) induces transcription of [this gene product] [ExTRI; PMID 17728244]
Jarid2 (Protein Jumonji) induces transcription of [this gene product] [ExTRI; PMID 21447557]
Mafa (Transcription factor MafA) induces transcription of [this gene product] [ExTRI; PMID 21521872]
Neurog3 (Neurogenin-3) induces transcription of [this gene product] [ExTRI; PMID 21490060]
Pax3 induces transcription of [this gene product] [ExTRI; PMID 23469153]
Pou4f2 (POU domain, class 4, transcription factor 2) induces transcription of [this gene product] [ExTRI, GEREDB; PMID 14726699]
Runx1 induces transcription of [this gene product] [ExTRI; PMID 10851069]
Tfdp1 (Transcription factor Dp-1) induces transcription of [this gene product] [ExTRI; PMID 17894419]
Ybx3 (Y-box-binding protein 3) induces transcription of [this gene product] [ExTRI; PMID 12566432]
Zeb1 (Zinc finger E-box-binding homeobox 1) induces transcription of [this gene product] [GEREDB; PMID 20006705]
Transcription factors without a cited paper, each regulates transcription of [this gene product]: Atf3, Max, Nfe2 [ENCODE-proximal]; E2f4 [ARACNe-GTEx, PAZAR, DoRothEA confidence D]; Foxp1, Mitf, Tfap2c [PAZAR, DoRothEA confidence D]
Phosphorylation at Thr172 by Cdkn1b [REACH; PMID 17092340]; Cdkn1a [REACH; PMID 30193583]; [this gene product] [REACH; PMID 14597415]; Mapk14 [KEA; PMID 17570479]

Target: Cdk4
Identifier: P30285
Protein name: Cyclin-dependent kinase 4